UCN
Organism: Equus caballus

Receptors in cell-cell communication lists:
1. CRHR1: listed by ConnectomeDB2025; inferred from the human pair; PMID 11123370, 11416224, 15450949, 8612563, 9423932
2. CRHR2: listed by ConnectomeDB2025; inferred from the human pair; PMID 11123370, 11416224, 15450949, 8612563, 9423932